Acarbose and validamycin biosynthesis - Corynebacterium sphenisci
KEGG pathway csph00525
Organism: Corynebacterium sphenisci (Prokaryotes > Bacteria > Actinomycetota > Corynebacterium)
Derived from the reference map by orthology, which does not show that the pathway is active here.
Class: Metabolism > Biosynthesis of other secondary metabolites

Reactions
D-Glucose 1-phosphate => dTDP-glucose. dTTP + D-Glucose 1-phosphate <=> Diphosphate + dTDP-glucose (R02328, EC 2.7.7.24). Catalysed by glucose-1-phosphate thymidylyltransferase: CSPHI_01240.
dTDP-glucose => dTDP-4-oxo-6-deoxy-D-glucose. dTDP-glucose <=> dTDP-4-oxo-6-deoxy-D-glucose + H2O (R06513, EC 4.2.1.46). Catalysed by dTDP-glucose 4,6-dehydratase: CSPHI_01230.
